# Other types of O-glycan biosynthesis - Salvia hispanica (chia)
KEGG pathway shis00514
Organism: Salvia hispanica (chia) (Eukaryotes > Plants > Eudicots > Mint family)
Derived from the reference map by orthology, which does not show that the pathway is active here.
Class: Metabolism > Glycan biosynthesis and metabolism

Reactions:
  GDP-L-fucose + [Protein]-L-serine <=> GDP + G13052 (R09295, EC 2.4.1.221). Catalysed by peptide-O-fucosyltransferase: 125205535, 125203508.
  UDP-N-acetyl-D-glucosamine + [Protein]-L-serine <=> UDP + G12573 (R09304, EC 2.4.1.255). Catalysed by protein O-GlcNAc transferase: 125194246, 125200600.

Other genes on the map:
  125205311: peptidyl serine alpha-galactosyltransferase-like [K20781; EC 2.4.1.-]
  125210551: peptidyl serine alpha-galactosyltransferase-like [K20781; EC 2.4.1.-]
  125188759: hydroxyproline O-arabinosyltransferase RDN2-like [K20782; EC 2.4.2.58]
  125197121: hydroxyproline O-arabinosyltransferase RDN2-like isoform X1 [K20782; EC 2.4.2.58]
  125219421: hydroxyproline O-arabinosyltransferase 1-like [K20782; EC 2.4.2.58]
  125212786: hydroxyproline O-arabinosyltransferase 1-like [K20782; EC 2.4.2.58]
  125190222: arabinosyltransferase RRA3-like [K20783; EC 2.4.2.-]
  RRA3 (125196187): arabinosyltransferase RRA3 [K20783; EC 2.4.2.-]
  125218832: arabinosyltransferase RRA3-like [K20783; EC 2.4.2.-]
  125216732: arabinosyltransferase XEG113-like [K20784; EC 2.4.2.-]
  125210627: arabinosyltransferase XEG113-like [K20784; EC 2.4.2.-]
